# Citrate cycle (TCA cycle) - Thermus scotoductus
KEGG pathway tsc00020
Organism: Thermus scotoductus (Prokaryotes > Bacteria > Deinococcota > Thermus)
Projected from a reference pathway through KEGG orthologs, so not all of it need apply to this organism.
Class: Metabolism > Carbohydrate metabolism

Citrate cycle (TCA cycle, Krebs cycle) (module M00009, complete in this genome):
(1) Acetyl-CoA + Oxaloacetate <=> Citrate. Citrate + CoA <=> Acetyl-CoA + H2O + Oxaloacetate (R00351, EC 2.3.3.5). Catalysed by 2-methylcitrate synthase: gltA (TSC_c06340).
(2) Citrate <=> Isocitrate. Citrate <=> cis-Aconitate + H2O (R01325, EC 4.2.1.3). Catalysed by aconitate hydratase A / 2-methylisocitrate dehydratase: acnA (TSC_c08810). Then: Isocitrate <=> cis-Aconitate + H2O (R01900, EC 4.2.1.3). Catalysed by aconitate hydratase A / 2-methylisocitrate dehydratase: acnA. Alternatively: Citrate <=> Isocitrate (R01324, EC 4.2.1.3). Catalysed by aconitate hydratase A / 2-methylisocitrate dehydratase: acnA.
(3) Isocitrate => 2-Oxoglutarate. Isocitrate + NADP+ <=> Oxalosuccinate + NADPH + H+ (R01899, EC 1.1.1.42). Catalysed by isocitrate dehydrogenase: icd1 (TSC_c18520). Then: Oxalosuccinate <=> 2-Oxoglutarate + CO2 (R00268, EC 1.1.1.42). Catalysed by isocitrate dehydrogenase: icd1. Alternatively: Isocitrate + NADP+ <=> 2-Oxoglutarate + CO2 + NADPH + H+ (R00267, EC 1.1.1.42). Catalysed by isocitrate dehydrogenase: icd1.
(4) 2-Oxoglutarate + Enzyme N6-(lipoyl)lysine => [Dihydrolipoyllysine-residue succinyltransferase] S-succinyldihydrolipoyllysine. 2-Oxoglutarate + Thiamin diphosphate <=> 3-Carboxy-1-hydroxypropyl-ThPP + CO2 (R00621, EC 1.2.4.2). Catalysed by 2-oxoglutarate dehydrogenase E1 component: sucA (TSC_c02680). Then: 3-Carboxy-1-hydroxypropyl-ThPP + Enzyme N6-(lipoyl)lysine <=> [Dihydrolipoyllysine-residue succinyltransferase] S-succinyldihydrolipoyllysine + Thiamin diphosphate (R03316, EC 1.2.4.2). Catalysed by 2-oxoglutarate dehydrogenase E1 component: sucA. Alternatively: 2-Oxoglutarate + Enzyme N6-(lipoyl)lysine <=> [Dihydrolipoyllysine-residue succinyltransferase] S-succinyldihydrolipoyllysine + CO2 (R01700, EC 1.2.4.2). Catalysed by 2-oxoglutarate dehydrogenase E1 component: sucA.
(5) [Dihydrolipoyllysine-residue succinyltransferase] S-succinyldihydrolipoyllysine <=> Succinyl-CoA + Enzyme N6-(dihydrolipoyl)lysine. Succinyl-CoA + Enzyme N6-(dihydrolipoyl)lysine <=> CoA + [Dihydrolipoyllysine-residue succinyltransferase] S-succinyldihydrolipoyllysine (R02570, EC 2.3.1.61). Catalysed by 2-oxoglutarate dehydrogenase E2 component (dihydrolipoamide succinyltransferase): sucB (TSC_c02690).
(6) Enzyme N6-(dihydrolipoyl)lysine <=> Enzyme N6-(lipoyl)lysine. Enzyme N6-(dihydrolipoyl)lysine + NAD+ <=> Enzyme N6-(lipoyl)lysine + NADH + H+ (R07618, EC 1.8.1.4). Catalysed by dihydrolipoyl dehydrogenase: lpdA1 (TSC_c02350), lpdA2 (TSC_c02700).
Alternative to steps 4-5: 2-Oxoglutarate <=> Succinyl-CoA. 2 Reduced ferredoxin + Succinyl-CoA + CO2 + 2 H+ <=> 2 Oxidized ferredoxin + 2-Oxoglutarate + CoA (R01197, EC 1.2.7.11, 1.2.7.3). Catalysed by 2-oxoglutarate/2-oxoacid ferredoxin oxidoreductase subunit alpha: TSC_c00740; 2-oxoglutarate/2-oxoacid ferredoxin oxidoreductase subunit beta: TSC_c00750.
(7) Succinyl-CoA <=> Succinate. ATP + Succinate + CoA <=> ADP + Orthophosphate + Succinyl-CoA (R00405, EC 6.2.1.5). Catalysed by succinyl-CoA synthetase alpha subunit: sucD (TSC_c08050); succinyl-CoA synthetase beta subunit: TSC_c08060.
(8) Succinate <=> Fumarate. Quinone + Succinate <=> Hydroquinone + Fumarate (R02164, EC 1.3.5.1). Catalysed by succinate dehydrogenase flavoprotein subunit: sdhA (TSC_c18970); succinate dehydrogenase iron-sulfur subunit: sdhB1 (TSC_c17730), sdhB2 (TSC_c18960); succinate dehydrogenase cytochrome b subunit: sdhC (TSC_c18990); succinate dehydrogenase membrane anchor subunit: TSC_c18980.
(9) Fumarate <=> (S)-Malate. (S)-Malate <=> Fumarate + H2O (R01082, EC 4.2.1.2). Catalysed by fumarate hydratase, class II: fumC (TSC_c08360).
(10) (S)-Malate <=> Oxaloacetate. (S)-Malate + NAD+ <=> Oxaloacetate + NADH + H+ (R00342, EC 1.1.1.37). Catalysed by malate dehydrogenase: mdh (TSC_c07070).

Pyruvate oxidation, pyruvate => acetyl-CoA (module M00307, complete in this genome):
(1) Pyruvate + Thiamin diphosphate => 2-(alpha-Hydroxyethyl)thiamine diphosphate. Pyruvate + Thiamin diphosphate <=> 2-(alpha-Hydroxyethyl)thiamine diphosphate + CO2 (R00014, EC 1.2.4.1). Catalysed by pyruvate dehydrogenase E1 component subunit alpha: pdhA (TSC_c13490); pyruvate dehydrogenase E1 component subunit beta: pdhB (TSC_c13480); pyruvate dehydrogenase E1 component: aceE (TSC_c01200).
(2) 2-(alpha-Hydroxyethyl)thiamine diphosphate + Enzyme N6-(lipoyl)lysine <=> [Dihydrolipoyllysine-residue acetyltransferase] S-acetyldihydrolipoyllysine + Thiamin diphosphate (R03270, EC 1.2.4.1). Catalysed by pyruvate dehydrogenase E1 component subunit alpha: pdhA; pyruvate dehydrogenase E1 component subunit beta: pdhB; pyruvate dehydrogenase E1 component: aceE.
(3) [Dihydrolipoyllysine-residue acetyltransferase] S-acetyldihydrolipoyllysine <=> Acetyl-CoA + Enzyme N6-(dihydrolipoyl)lysine. Acetyl-CoA + Enzyme N6-(dihydrolipoyl)lysine <=> CoA + [Dihydrolipoyllysine-residue acetyltransferase] S-acetyldihydrolipoyllysine (R02569, EC 2.3.1.12). Catalysed by pyruvate dehydrogenase E2 component (dihydrolipoyllysine-residue acetyltransferase): TSC_c01210.
Alternative to steps 1-3: Pyruvate => Acetyl-CoA. Pyruvate + CoA + NAD+ <=> Acetyl-CoA + CO2 + NADH + H+ (R00209, EC 1.2.1.104). Catalysed by pyruvate dehydrogenase E1 component subunit alpha: pdhA; pyruvate dehydrogenase E1 component subunit beta: pdhB; pyruvate dehydrogenase E1 component: aceE; dihydrolipoyl dehydrogenase: lpdA1, lpdA2; pyruvate dehydrogenase E2 component (dihydrolipoyllysine-residue acetyltransferase): TSC_c01210. Alternatively: 2 Reduced ferredoxin + Acetyl-CoA + CO2 + 2 H+ <=> 2 Oxidized ferredoxin + Pyruvate + CoA (R01196, EC 1.2.7.1, 1.2.7.11). Catalysed by 2-oxoglutarate/2-oxoacid ferredoxin oxidoreductase subunit alpha: TSC_c00740; 2-oxoglutarate/2-oxoacid ferredoxin oxidoreductase subunit beta: TSC_c00750; pyruvate-ferredoxin/flavodoxin oxidoreductase: nifJ (TSC_c13110). Alternatively: Pyruvate + CoA + Oxidized flavodoxin <=> Acetyl-CoA + CO2 + Reduced flavodoxin (R10866, EC 1.2.8.1). Catalysed by pyruvate-ferredoxin/flavodoxin oxidoreductase: nifJ.
(4) Enzyme N6-(dihydrolipoyl)lysine <=> Enzyme N6-(lipoyl)lysine. Reaction R07618 (lpdA1, lpdA2), as in step 6 of module M00009.

Further reactions:
Oxaloacetate => Phosphoenolpyruvate. ATP + Oxaloacetate <=> ADP + Phosphoenolpyruvate + CO2 (R00341, EC 4.1.1.49). Catalysed by phosphoenolpyruvate carboxykinase (ATP): pckA (TSC_c00900).

Modules complete in this genome:
Citrate cycle, first carbon oxidation, oxaloacetate => 2-oxoglutarate (M00010)
Citrate cycle, second carbon oxidation, 2-oxoglutarate => oxaloacetate (M00011)
Gluconeogenesis, oxaloacetate => fructose-6P (M00003)
Citrate cycle (TCA cycle, Krebs cycle) (M00009)
Pyruvate oxidation, pyruvate => acetyl-CoA (M00307)
